IMP biosynthesis via de novo pathway in Meinhardsimonia xiamenensis

Class: Purine metabolism. Proteins placed by automatic annotation (unreviewed entries).

Sub-pathway: IMP from 5-formamido-1-(5-phospho-D-ribosyl)imidazole-4-carboxamide
Step 1 of 1: IMP cyclohydrolase (EC 3.5.4.10); phosphoribosylaminoimidazolecarboxamide formyltransferase (EC 2.1.2.3). Genes: purH (SAMN05216257_104155, A0A1G9E514)
  IMP + H2O = 5-formamido-1-(5-phospho-D-ribosyl)imidazole-4-carboxamide [RHEA:18445]
  (6R)-10-formyltetrahydrofolate + 5-amino-1-(5-phospho-beta-D-ribosyl)imidazole-4-carboxamide = 5-formamido-1-(5-phospho-D-ribosyl)imidazole-4-carboxamide + (6S)-5,6,7,8-tetrahydrofolate [RHEA:22192]

Sub-pathway: N(1)-(5-phospho-D-ribosyl)glycinamide from 5-phospho-alpha-D-ribose 1-diphosphate
Step 1 of 2: amidophosphoribosyltransferase (EC 2.4.2.14). Genes: purF (SAMN05216257_102185, A0A1G9AL48)
  5-phospho-beta-D-ribosylamine + L-glutamate + diphosphate = 5-phospho-alpha-D-ribose 1-diphosphate + L-glutamine + H2O [RHEA:14905]
Step 2 of 2: phosphoribosylamine--glycine ligase (EC 6.3.4.13). Genes: purD (SAMN05216257_10622, A0A1G9FYG3)
  5-phospho-beta-D-ribosylamine + glycine + ATP = N(1)-(5-phospho-beta-D-ribosyl)glycinamide + ADP + phosphate + H(+) [RHEA:17453]

Sub-pathway: N(2)-formyl-N(1)-(5-phospho-D-ribosyl)glycinamide from N(1)-(5-phospho-D-ribosyl)glycinamide (10-formyl THF route)
Step 1 of 1: phosphoribosylglycinamide formyltransferase 1 (EC 2.1.2.2). Genes: purN (SAMN05216257_105130, A0A1G9FCX6)
  N(1)-(5-phospho-beta-D-ribosyl)glycinamide + (6R)-10-formyltetrahydrofolate = N(2)-formyl-N(1)-(5-phospho-beta-D-ribosyl)glycinamide + (6S)-5,6,7,8-tetrahydrofolate + H(+) [RHEA:15053]

Sub-pathway: 5-amino-1-(5-phospho-D-ribosyl)imidazole from N(2)-formyl-N(1)-(5-phospho-D-ribosyl)glycinamide
Step 1 of 2: phosphoribosylformylglycinamidine synthase (EC 6.3.5.3). Genes: purL (SAMN05216257_103246, A0A1G9CVQ4), purS (SAMN05216257_10634, A0A1G9FZF1)
  N(2)-formyl-N(1)-(5-phospho-beta-D-ribosyl)glycinamide + L-glutamine + ATP + H2O = 2-formamido-N(1)-(5-O-phospho-beta-D-ribosyl)acetamidine + L-glutamate + ADP + phosphate + H(+) [RHEA:17129]
Step 1 of 2: phosphoribosylformylglycinamidine synthase (EC 6.3.5.3); glutaminase (EC 3.5.1.2). Genes: purQ (SAMN05216257_10636, A0A1G9FZM7)
  N(2)-formyl-N(1)-(5-phospho-beta-D-ribosyl)glycinamide + L-glutamine + ATP + H2O = 2-formamido-N(1)-(5-O-phospho-beta-D-ribosyl)acetamidine + L-glutamate + ADP + phosphate + H(+) [RHEA:17129]
  L-glutamine + H2O = L-glutamate + NH4(+) [RHEA:15889]
Step 2 of 2: phosphoribosylformylglycinamidine cyclo-ligase (EC 6.3.3.1). Genes: purM (SAMN05216257_105129, A0A1G9FCF5)
  2-formamido-N(1)-(5-O-phospho-beta-D-ribosyl)acetamidine + ATP = 5-amino-1-(5-phospho-beta-D-ribosyl)imidazole + ADP + phosphate + H(+) [RHEA:23032]

Sub-pathway: 5-amino-1-(5-phospho-D-ribosyl)imidazole-4-carboxylate from 5-amino-1-(5-phospho-D-ribosyl)imidazole (N5-CAIR route)
Step 1 of 2: 5-(carboxyamino)imidazole ribonucleotide synthase (EC 6.3.4.18). Genes: purK (SAMN05216257_104316, A0A1G9EHE1)
  5-amino-1-(5-phospho-beta-D-ribosyl)imidazole + hydrogencarbonate + ATP = 5-carboxyamino-1-(5-phospho-D-ribosyl)imidazole + ADP + phosphate + 2 H(+) [RHEA:19317]
Step 2 of 2: 5-(carboxyamino)imidazole ribonucleotide mutase (EC 5.4.99.18). Genes: purE (SAMN05216257_104317, A0A1G9EHL9)
  5-carboxyamino-1-(5-phospho-D-ribosyl)imidazole + H(+) = 5-amino-1-(5-phospho-D-ribosyl)imidazole-4-carboxylate [RHEA:13193]

Sub-pathway: 5-amino-1-(5-phospho-D-ribosyl)imidazole-4-carboxamide from 5-amino-1-(5-phospho-D-ribosyl)imidazole-4-carboxylate
Step 1 of 2: phosphoribosylaminoimidazolesuccinocarboxamide synthase (EC 6.3.2.6). Genes: purC (SAMN05216257_10633, A0A1G9FZC5)
  5-amino-1-(5-phospho-D-ribosyl)imidazole-4-carboxylate + L-aspartate + ATP = (2S)-2-[5-amino-1-(5-phospho-beta-D-ribosyl)imidazole-4-carboxamido]succinate + ADP + phosphate + 2 H(+) [RHEA:22628]
Step 2 of 2: adenylosuccinate lyase (EC 4.3.2.2). Genes: SAMN05216257_11020 (A0A1G9H386)
  N(6)-(1,2-dicarboxyethyl)-AMP = fumarate + AMP [RHEA:16853]
  (2S)-2-[5-amino-1-(5-phospho-beta-D-ribosyl)imidazole-4-carboxamido]succinate = 5-amino-1-(5-phospho-beta-D-ribosyl)imidazole-4-carboxamide + fumarate [RHEA:23920]
